# Amino acid metabolism > degradation > branched-chain amino acid > leucine > methylglutaconyl-CoA hydratase

Organism: Selaginella moellendorffii
Source: MapMan bin assignment (PLAZA 5.0)

Genes assigned to this bin (1):
- SMO174G0042

Identifier: 4.2.7.5.3
Parent bin: Amino acid metabolism > degradation > branched-chain amino acid > leucine
